A KEGG organism pathway
Organism: Cyanobium gracile (Prokaryotes > Bacteria > Cyanobacteriota > Cyanobium)
Projected from a reference pathway through KEGG orthologs, so not all of it need apply to this organism.

## Reactions
- Hexadecanoic acid <=> Palmitoyl-CoA. ATP + Hexadecanoic acid + CoA <=> AMP + Palmitoyl-CoA + Diphosphate (R01280, EC 6.2.1.3). Catalysed by long-chain-fatty-acid---CoA ligase: Cyagr_1291, Cyagr_1736.
- Primary alcohol <=> Aldehyde. Primary alcohol + NAD+ <=> Aldehyde + NADH + H+ (R00623, EC 1.1.1.1). Catalysed by S-(hydroxymethyl)glutathione dehydrogenase / alcohol dehydrogenase: Cyagr_0584; alcohol dehydrogenase, propanol-preferring: Cyagr_1908.
- Aldehyde <=> Fatty acid. Aldehyde + NAD+ + H2O <=> Fatty acid + NADH + H+ (R00631, EC 1.2.1.3). Catalysed by aldehyde dehydrogenase (NAD+): Cyagr_2982.

The pathway described above: Fatty acid degradation - Cyanobium gracile
KEGG pathway cgc00071
Class: Metabolism > Lipid metabolism

## Modules complete in this genome
- beta-Oxidation, acyl-CoA synthesis (M00086)
